L-valine biosynthesis in Sclerotinia trifoliorum

Class: Amino-acid biosynthesis. Proteins placed by automatic annotation (unreviewed entries).

Sub-pathway: L-valine from pyruvate
Step 1 of 4: acetolactate synthase (EC 2.2.1.6). Genes: SCLTRI_LOCUS6532 (A0A8H2ZRR9)
  2 pyruvate + H(+) = (2S)-2-acetolactate + CO2 [RHEA:25249]
Step 2 of 4: ketol-acid reductoisomerase (NADP(+)) (EC 1.1.1.86); ketol-acid reductoisomerase [NAD(P)(+)] (EC 1.1.1.383). Genes: SCLTRI_LOCUS9314 (A0A8H2W2F6)
  (2R)-2,3-dihydroxy-3-methylbutanoate + NADP(+) = (2S)-2-acetolactate + NADPH + H(+) [RHEA:22068]
  (2R,3R)-2,3-dihydroxy-3-methylpentanoate + NADP(+) = (S)-2-ethyl-2-hydroxy-3-oxobutanoate + NADPH + H(+) [RHEA:13493]
Step 3 of 4: dihydroxy-acid dehydratase (EC 4.2.1.9). Genes: SCLTRI_LOCUS4876 (A0A8H2VU08), SCLTRI_LOCUS4890 (A0A8H2VVF5)
  (2R)-2,3-dihydroxy-3-methylbutanoate = 3-methyl-2-oxobutanoate + H2O [RHEA:24809]
  (2R,3R)-2,3-dihydroxy-3-methylpentanoate = (S)-3-methyl-2-oxopentanoate + H2O [RHEA:27694]

Not placed at a step:
Other members. Genes: SCLTRI_LOCUS9369 (A0A8H2W4Q7)
